Organism: Salvia bowleyana
Source: MapMan bin assignment (PLAZA 5.0)

Genes assigned to this bin (4):
SalBow1G1321, SalBow5G2285, SalBow5G4968, SalBow7G0642

MapMan bin: Solute transport > carrier-mediated transport > MFS superfamily > solute transporter (UNE2)
Identifier: 24.2.2.17
Parent bin: Solute transport > carrier-mediated transport > MFS superfamily
